Protein lipoylation via endogenous pathway in Facklamia miroungae

Class: Protein modification. Proteins placed by automatic annotation (unreviewed entries).

Sub-pathway: protein N(6)-(lipoyl)lysine from octanoyl-[acyl-carrier-protein]
Step 2 of 2: lipoyl synthase (EC 2.8.1.8). Genes: lipA (SAMN05421791_103168, A0A1G7RVT9)
  [[Fe-S] cluster scaffold protein carrying a second [4Fe-4S](2+) cluster] + N(6)-octanoyl-L-lysyl-[protein] + 2 oxidized [2Fe-2S]-[ferredoxin] + 2 S-adenosyl-L-methionine + 4 H(+) = [[Fe-S] cluster scaffold protein] + N(6)-[(R)-dihydrolipoyl]-L-lysyl-[protein] + 4 Fe(3+) + 2 hydrogen sulfide + 2 5'-deoxyadenosine + 2 L-methionine + 2 reduced [2Fe-2S]-[ferredoxin] [RHEA:16585]
